Organism: Oropetium thomaeum
Source: PlantRegMap
Method: promoter scan with the factor's binding motif, no further support

Genes with the motif in their promoter (161):
Oropetium_20150105_00015, Oropetium_20150105_00769, Oropetium_20150105_00780, Oropetium_20150105_00792, Oropetium_20150105_00917, Oropetium_20150105_00944, Oropetium_20150105_01515, Oropetium_20150105_01920, Oropetium_20150105_01964, Oropetium_20150105_01996, Oropetium_20150105_02036, Oropetium_20150105_02043, Oropetium_20150105_02445, Oropetium_20150105_02779, Oropetium_20150105_02918, Oropetium_20150105_02949, Oropetium_20150105_03193, Oropetium_20150105_03718, Oropetium_20150105_03834, Oropetium_20150105_03835, Oropetium_20150105_03863, Oropetium_20150105_04342, Oropetium_20150105_05036, Oropetium_20150105_05117, Oropetium_20150105_05119,
Oropetium_20150105_05248, Oropetium_20150105_05303, Oropetium_20150105_05417, Oropetium_20150105_05485, Oropetium_20150105_05849, Oropetium_20150105_06962, Oropetium_20150105_07048, Oropetium_20150105_07796, Oropetium_20150105_08083, Oropetium_20150105_08377, Oropetium_20150105_08453, Oropetium_20150105_08636, Oropetium_20150105_08713, Oropetium_20150105_08855, Oropetium_20150105_08908, Oropetium_20150105_08991, Oropetium_20150105_09104, Oropetium_20150105_09236, Oropetium_20150105_09253, Oropetium_20150105_09343, Oropetium_20150105_09357, Oropetium_20150105_09536, Oropetium_20150105_09817, Oropetium_20150105_09891, Oropetium_20150105_09978,
Oropetium_20150105_10067, Oropetium_20150105_10085, Oropetium_20150105_10571, Oropetium_20150105_10990, Oropetium_20150105_11245, Oropetium_20150105_11260, Oropetium_20150105_11298, Oropetium_20150105_11560, Oropetium_20150105_11655, Oropetium_20150105_11746, Oropetium_20150105_11857, Oropetium_20150105_11866, Oropetium_20150105_11904, Oropetium_20150105_12322, Oropetium_20150105_12582, Oropetium_20150105_12770, Oropetium_20150105_12933, Oropetium_20150105_12962, Oropetium_20150105_13152, Oropetium_20150105_13757, Oropetium_20150105_13984, Oropetium_20150105_14283, Oropetium_20150105_14784, Oropetium_20150105_14785, Oropetium_20150105_14790,
Oropetium_20150105_14803, Oropetium_20150105_14884, Oropetium_20150105_15040, Oropetium_20150105_15123, Oropetium_20150105_15194, Oropetium_20150105_15524, Oropetium_20150105_15964, Oropetium_20150105_16163, Oropetium_20150105_16347, Oropetium_20150105_16389, Oropetium_20150105_16484, Oropetium_20150105_16487, Oropetium_20150105_16973, Oropetium_20150105_17242, Oropetium_20150105_17262, Oropetium_20150105_17323, Oropetium_20150105_17345, Oropetium_20150105_17577, Oropetium_20150105_17853, Oropetium_20150105_17868, Oropetium_20150105_18038, Oropetium_20150105_18045, Oropetium_20150105_18047, Oropetium_20150105_18168, Oropetium_20150105_18449,
Oropetium_20150105_18468, Oropetium_20150105_19005, Oropetium_20150105_19060, Oropetium_20150105_19467, Oropetium_20150105_19470, Oropetium_20150105_19553, Oropetium_20150105_19602, Oropetium_20150105_19909, Oropetium_20150105_19945, Oropetium_20150105_19951, Oropetium_20150105_20211, Oropetium_20150105_20245, Oropetium_20150105_20406, Oropetium_20150105_20894, Oropetium_20150105_20963, Oropetium_20150105_21412, Oropetium_20150105_21453, Oropetium_20150105_21470, Oropetium_20150105_21507, Oropetium_20150105_21540, Oropetium_20150105_21829, Oropetium_20150105_21910, Oropetium_20150105_22329, Oropetium_20150105_22558, Oropetium_20150105_22831,
Oropetium_20150105_22832, Oropetium_20150105_22873, Oropetium_20150105_23012, Oropetium_20150105_23264, Oropetium_20150105_23437, Oropetium_20150105_23463, Oropetium_20150105_23563, Oropetium_20150105_23714, Oropetium_20150105_24243, Oropetium_20150105_24323, Oropetium_20150105_24427, Oropetium_20150105_24463, Oropetium_20150105_24937, Oropetium_20150105_25401, Oropetium_20150105_25719, Oropetium_20150105_25792, Oropetium_20150105_25880, Oropetium_20150105_26154, Oropetium_20150105_26392, Oropetium_20150105_26441, Oropetium_20150105_26465, Oropetium_20150105_26679, Oropetium_20150105_26685, Oropetium_20150105_26943, Oropetium_20150105_27015,
Oropetium_20150105_27089, Oropetium_20150105_27379, Oropetium_20150105_27433, Oropetium_20150105_27653, Oropetium_20150105_27673, Oropetium_20150105_27757, Oropetium_20150105_27768, Oropetium_20150105_27821, Oropetium_20150105_27936, Oropetium_20150105_28063, Oropetium_20150105_28265

Regulon: Oropetium_20150105_18009 targets
